Organism: Bacillus licheniformis DSM 13 = ATCC 14580. Proteins placed by automatic annotation (unreviewed entries).

Sub-pathway: thiamine diphosphate from thiamine phosphate
Step 1 of 1: thiamine-phosphate kinase (EC 2.7.4.16). Genes: thiL (BL00841, Q65N11)
  thiamine phosphate + ATP = thiamine diphosphate + ADP [RHEA:15913]

Not placed at a step:
Member: glycine oxidase (EC 1.4.3.19). Genes: goxB (BL01590, Q65L96)
  glycine + O2 + H2O = glyoxylate + H2O2 + NH4(+) [RHEA:11532]
Member: aminopyrimidine aminohydrolase (EC 3.5.99.2). Genes: BL02647 (Q65D46), tenA (BL01592, Q65L98)
  4-amino-5-aminomethyl-2-methylpyrimidine + H2O = 4-amino-5-hydroxymethyl-2-methylpyrimidine + NH4(+) [RHEA:31799]
  thiamine + H2O = 5-(2-hydroxyethyl)-4-methylthiazole + 4-amino-5-hydroxymethyl-2-methylpyrimidine + H(+) [RHEA:17509]

Pathway: thiamine diphosphate biosynthesis (cofactor biosynthesis) in Bacillus licheniformis DSM 13 = ATCC 14580.
